A KEGG organism pathway
Organism: Pseudoxanthomonas koreensis (Prokaryotes > Bacteria > other Gammaproteobacteria > Pseudoxanthomonas)
Genes are placed on KEGG's reference pathway by orthology. The organism may not use every step.
Only part of this genome's gene assignments is listed here.

## Reaction sequence 1
Step 1: Pyruvate + Thiamin diphosphate => 2-(alpha-Hydroxyethyl)thiamine diphosphate. Pyruvate + Thiamin diphosphate <=> 2-(alpha-Hydroxyethyl)thiamine diphosphate + CO2 (R00014, EC 1.2.4.1). Catalysed by pyruvate dehydrogenase E1 component: aceE (ACEJ41_00960).
Step 2: 2-(alpha-Hydroxyethyl)thiamine diphosphate + Enzyme N6-(lipoyl)lysine <=> [Dihydrolipoyllysine-residue acetyltransferase] S-acetyldihydrolipoyllysine + Thiamin diphosphate (R03270, EC 1.2.4.1). Catalysed by pyruvate dehydrogenase E1 component: aceE.
Step 3: [Dihydrolipoyllysine-residue acetyltransferase] S-acetyldihydrolipoyllysine <=> Acetyl-CoA + Enzyme N6-(dihydrolipoyl)lysine. Acetyl-CoA + Enzyme N6-(dihydrolipoyl)lysine <=> CoA + [Dihydrolipoyllysine-residue acetyltransferase] S-acetyldihydrolipoyllysine (R02569, EC 2.3.1.12). Catalysed by pyruvate dehydrogenase E2 component (dihydrolipoyllysine-residue acetyltransferase): aceF (ACEJ41_11125).
  Alternative to steps 1-3: Pyruvate => Acetyl-CoA. Pyruvate + CoA + NAD+ <=> Acetyl-CoA + CO2 + NADH + H+ (R00209, EC 1.2.1.104). Catalysed by pyruvate dehydrogenase E1 component: aceE; dihydrolipoyl dehydrogenase: lpdA (ACEJ41_07455), lpdA (ACEJ41_11120); pyruvate dehydrogenase E2 component (dihydrolipoyllysine-residue acetyltransferase): aceF.
Step 4: Enzyme N6-(dihydrolipoyl)lysine <=> Enzyme N6-(lipoyl)lysine. Enzyme N6-(dihydrolipoyl)lysine + NAD+ <=> Enzyme N6-(lipoyl)lysine + NADH + H+ (R07618, EC 1.8.1.4). Catalysed by dihydrolipoyl dehydrogenase: lpdA.

## Reaction sequence 2 (genes listed for only part of it)
Step 1: Phosphoenolpyruvate => Oxaloacetate. Orthophosphate + Oxaloacetate <=> H2O + Phosphoenolpyruvate + CO2 (R00345, EC 4.1.1.31). Catalysed by phosphoenolpyruvate carboxylase: ppc (ACEJ41_10350).
Step 2: Oxaloacetate <=> (S)-Malate. Reaction R00343.
Step 3: (S)-Malate <=> Pyruvate + CO2. (S)-Malate + NADP+ <=> Pyruvate + CO2 + NADPH + H+ (R00216, EC 1.1.1.40). Catalysed by malate dehydrogenase (oxaloacetate-decarboxylating)(NADP+): ACEJ41_00955.
Step 4: Pyruvate <=> Phosphoenolpyruvate. Reaction R00206.

## Further reactions
  Phosphoenolpyruvate => Pyruvate. ATP + Pyruvate <=> ADP + Phosphoenolpyruvate (R00200, EC 2.7.1.40). Catalysed by pyruvate kinase: pyk (ACEJ41_10080).
  Acetate <=> Acetyl adenylate. ATP + Acetate <=> Diphosphate + Acetyl adenylate (R00316, EC 6.2.1.1). Catalysed by acetyl-CoA synthetase: acs (ACEJ41_11955).
  Acetyl adenylate <=> Acetyl-CoA. Acetyl adenylate + CoA <=> AMP + Acetyl-CoA (R00236, EC 6.2.1.1). Catalysed by acetyl-CoA synthetase: acs.
  Acetyl-CoA => Malonyl-CoA. ATP + Acetyl-CoA + HCO3- <=> ADP + Orthophosphate + Malonyl-CoA (R00742, EC 6.4.1.2). Catalysed by acetyl-CoA carboxylase, biotin carboxylase subunit: accC (ACEJ41_11225); acetyl-CoA carboxylase carboxyl transferase subunit beta: accD (ACEJ41_05475); acetyl-CoA carboxylase biotin carboxyl carrier protein: accB (ACEJ41_11220).
  Phosphoenolpyruvate => Pyruvate. Nucleoside triphosphate + Pyruvate <=> NDP + Phosphoenolpyruvate (R02320, EC 2.7.1.40). Catalysed by pyruvate kinase: pyk.
  (R)-S-Lactoylglutathione => (R)-Lactate. (R)-S-Lactoylglutathione + H2O <=> Glutathione + (R)-Lactate (R01736, EC 3.1.2.6). Catalysed by hydroxyacylglutathione hydrolase: gloB (ACEJ41_08425).

Name of this pathway: Pyruvate metabolism - Pseudoxanthomonas koreensis
KEGG pathway pkq00620
Class: Metabolism > Carbohydrate metabolism

## Modules complete in this genome
  Pyruvate oxidation, pyruvate => acetyl-CoA (M00307)
